Glycolysis in Thermococcus barossii

Class: Carbohydrate degradation. Proteins placed by automatic annotation (unreviewed entries).

Sub-pathway: D-glyceraldehyde 3-phosphate and glycerone phosphate from D-glucose
Step 2 of 4: glucose-6-phosphate isomerase (EC 5.3.1.9). Genes: A3L01_01785 (A0A2Z2MP53)
  alpha-D-glucose 6-phosphate = beta-D-fructose 6-phosphate [RHEA:11816]

Sub-pathway: D-glyceraldehyde 3-phosphate from glycerone phosphate
Step 1 of 1: triose-phosphate isomerase (EC 5.3.1.1). Genes: tpiA (A3L01_09020, A0A2Z2MHV2)
  D-glyceraldehyde 3-phosphate = dihydroxyacetone phosphate [RHEA:18585]

Sub-pathway: pyruvate from D-glyceraldehyde 3-phosphate
Step 1 of 5: glyceraldehyde-3-phosphate dehydrogenase (phosphorylating) (EC 1.2.1.12); glyceraldehyde-3-phosphate dehydrogenase (NAD(P)(+)) (phosphorylating) (EC 1.2.1.59). Genes: gap (A3L01_03935, A0A2Z2MRM6)
  D-glyceraldehyde 3-phosphate + phosphate + NAD(+) = (2R)-3-phospho-glyceroyl phosphate + NADH + H(+) [RHEA:10300]
  D-glyceraldehyde 3-phosphate + phosphate + NADP(+) = (2R)-3-phospho-glyceroyl phosphate + NADPH + H(+) [RHEA:10296]
Step 2 of 5: phosphoglycerate kinase (EC 2.7.2.3). Genes: pgk (A3L01_05730, A0A2Z2MEC3)
  (2R)-3-phosphoglycerate + ATP = (2R)-3-phospho-glyceroyl phosphate + ADP [RHEA:14801]
Step 3 of 5: phosphoglycerate mutase (2,3-diphosphoglycerate-dependent) (EC 5.4.2.11); phosphoglycerate mutase (2,3-diphosphoglycerate-independent) (EC 5.4.2.12). Genes: apgM (A3L01_02910, A0A2Z2MCK1)
  (2R)-2-phosphoglycerate = (2R)-3-phosphoglycerate [RHEA:15901]
Step 4 of 5: phosphopyruvate hydratase (EC 4.2.1.11). Genes: eno (A3L01_08880, A0A2Z2MIW7)
  (2R)-2-phosphoglycerate = phosphoenolpyruvate + H2O [RHEA:10164]
Step 5 of 5: pyruvate kinase (EC 2.7.1.40). Genes: A3L01_04725 (A0A2Z2MDH8)
  pyruvate + ATP = phosphoenolpyruvate + ADP + H(+) [RHEA:18157]

Not placed at a step:
Member: ADP-specific glucose/glucosamine kinase (EC 2.7.1.147). Genes: glkA (A3L01_01790, A0A2Z2MHE4)
  D-glucose + ADP = D-glucose 6-phosphate + AMP + H(+) [RHEA:11460]
  D-glucosamine + ADP = D-glucosamine 6-phosphate + AMP + H(+) [RHEA:62084]
Member: ADP-specific phosphofructokinase (EC 2.7.1.146). Genes: pfkC (A3L01_05875, A0A2Z2MJL4)
  beta-D-fructose 6-phosphate + ADP = beta-D-fructose 1,6-bisphosphate + AMP + H(+) [RHEA:20105]
Other members. Genes: A3L01_01255 (A0A2Z2MNW1)
